Organism: Calamus simplicifolius
Source: MapMan bin assignment (PLAZA 5.0)

Genes assigned to this bin (1):
- CALSI_Maker00026278

MapMan bin: Secondary metabolism > terpenoids > carotenoid biosynthesis > xanthophylls > neoxanthin biosynthesis cofactor (NXD1)
Identifier: 9.1.6.2.5
Parent bin: Secondary metabolism > terpenoids > carotenoid biosynthesis > xanthophylls
